MapMan bin: Amino acid metabolism > biosynthesis > aspartate family > asparagine > omega-amidase
Species: Lotus japonicus
Database: MapMan bin assignment (PLAZA 5.0)
Identifier: 4.1.2.1.4
Parent bin: Amino acid metabolism > biosynthesis > aspartate family > asparagine

Genes assigned to this bin (1):
- Lj1g0020987
